Starch and sucrose metabolism - Infirmifilum lucidum
KEGG pathway thel00500
Organism: Infirmifilum lucidum (Prokaryotes > Archaea > Thermoproteota > Infirmifilum)
Genes are placed on KEGG's reference pathway by orthology. The organism may not use every step.
Only part of this genome's gene assignments is listed here.
Class: Metabolism > Carbohydrate metabolism

Glycogen degradation, glycogen => glucose-6P (module M00855, partly present):
Step 1: Starch => D-Glucose 1-phosphate. Starch + Orthophosphate <=> Amylose + D-Glucose 1-phosphate (R02111, EC 2.4.1.1). Catalysed by glycogen phosphorylase: IG193_02750; 4-alpha-glucanotransferase: IG193_03640, IG193_06555.
Step 2: D-Glucose 1-phosphate <=> D-Glucose 6-phosphate (R08639, EC 5.4.2.2). Catalysed by phosphomannomutase / phosphoglucomutase: IG193_03250, IG193_03490.

Further reactions:
ADP-glucose => Amylose. ADP-glucose + Amylose <=> ADP + Amylose (R02421, EC 2.4.1.21). Catalysed by starch synthase: IG193_03635.
D-Glucose 1-phosphate => UDP-glucose. UTP + D-Glucose 1-phosphate <=> Diphosphate + UDP-glucose (R00289, EC 2.7.7.9). Catalysed by UTP--glucose-1-phosphate uridylyltransferase: IG193_07645.
D-Glucose => D-Glucose 6-phosphate. ATP + D-Glucose <=> ADP + D-Glucose 6-phosphate (R00299, EC 2.7.1.2). Catalysed by glucokinase: IG193_03055.
D-Glucose + ADP-glucose => alpha,alpha-Trehalose. ADP-glucose + D-Glucose <=> alpha,alpha-Trehalose + ADP (R08946, EC 2.4.1.245). Catalysed by trehalose synthase: IG193_01540.
D-Glucose + UDP-glucose => alpha,alpha-Trehalose. UDP-glucose + D-Glucose <=> alpha,alpha-Trehalose + UDP (R11306, EC 2.4.1.245). Catalysed by trehalose synthase: IG193_01540.
D-Glucose 6-phosphate <=> D-Fructose 6-phosphate (R00771, EC 5.3.1.9). Catalysed by glucose/mannose-6-phosphate isomerase: IG193_04010.
Cellulose => Cellodextrin. Cellulose + H2O <=> Cellulose + Cellodextrin (R11307, EC 3.2.1.4). Catalysed by endoglucanase: IG193_01325.
Cellodextrin <=> Cellobiose (R11308, EC 3.2.1.4). Catalysed by endoglucanase: IG193_01325.
Starch <=> Dextrin + Maltose (R02112, EC 3.2.1.1, 3.2.1.133). Catalysed by cyclomaltodextrinase / maltogenic alpha-amylase / neopullulanase: IG193_01265; alpha-amylase: IG193_06840.
Maltose => D-Glucose + Amylose. Amylose + n D-Glucose <=> n Maltose (R05196, EC 2.4.1.25). Catalysed by 4-alpha-glucanotransferase: IG193_03640, IG193_06555.
Maltose => alpha-Maltose 1-phosphate. ATP + Maltose <=> ADP + alpha-Maltose 1-phosphate (R09945, EC 2.7.1.175). Catalysed by maltokinase: IG193_03620.
Cyclomaltodextrin => Maltodextrin. Cyclomaltodextrin + H2O <=> Maltodextrin (R03122, EC 3.2.1.54). Catalysed by cyclomaltodextrinase / maltogenic alpha-amylase / neopullulanase: IG193_01265.
Maltodextrin => Maltose. Maltodextrin + H2O <=> Maltose (R11262, EC 3.2.1.1, 3.2.1.133). Catalysed by cyclomaltodextrinase / maltogenic alpha-amylase / neopullulanase: IG193_01265; alpha-amylase: IG193_06840.
